Phytohormone action > jasmonic acid > biosynthesis > allene oxidase cyclase (AOC)
Hordeum vulgare, MapMan bin assignment (PLAZA 5.0)

Identifier: 11.7.1.4
Parent bin: Phytohormone action > jasmonic acid > biosynthesis

Genes assigned to this bin (1):
- Horvu_MOREX_6H01G507200
